L-isoleucine biosynthesis in Intrasporangium chromatireducens Q5-1

Class: Amino-acid biosynthesis. Proteins placed by automatic annotation (unreviewed entries).

Sub-pathway: 2-oxobutanoate from L-threonine
Step 1 of 1: threonine ammonia-lyase (EC 4.3.1.19). Genes: ilvA (N864_16130, W9GL61)
  L-threonine = 2-oxobutanoate + NH4(+) [RHEA:22108]

Sub-pathway: 2-oxobutanoate from pyruvate
Step 1 of 3: (R)-citramalate synthase (EC 2.3.3.21). Genes: N864_15230 (W9GMS4)
  pyruvate + acetyl-CoA + H2O = (3R)-citramalate + CoA + H(+) [RHEA:19045]

Sub-pathway: L-isoleucine from 2-oxobutanoate
Step 1 of 4: acetolactate synthase (EC 2.2.1.6). Genes: N864_15155 (W9GLY2), N864_15160 (W9GMR5)
  2 pyruvate + H(+) = (2S)-2-acetolactate + CO2 [RHEA:25249]
Step 2 of 4: ketol-acid reductoisomerase (NADP(+)) (EC 1.1.1.86); ketol-acid reductoisomerase [NAD(P)(+)] (EC 1.1.1.383). Genes: ilvC (N864_15165, W9GQG2)
  (2R)-2,3-dihydroxy-3-methylbutanoate + NADP(+) = (2S)-2-acetolactate + NADPH + H(+) [RHEA:22068]
  (2R,3R)-2,3-dihydroxy-3-methylpentanoate + NADP(+) = (S)-2-ethyl-2-hydroxy-3-oxobutanoate + NADPH + H(+) [RHEA:13493]
Step 3 of 4: dihydroxy-acid dehydratase (EC 4.2.1.9). Genes: ilvD (N864_06960, W9GIY1)
  (2R,3R)-2,3-dihydroxy-3-methylpentanoate = (S)-3-methyl-2-oxopentanoate + H2O [RHEA:27694]
  (2R)-2,3-dihydroxy-3-methylbutanoate = 3-methyl-2-oxobutanoate + H2O [RHEA:24809]
Step 4 of 4: branched-chain-amino-acid transaminase (EC 2.6.1.42). Genes: N864_15215 (W9GIQ7)
  L-isoleucine + 2-oxoglutarate = (S)-3-methyl-2-oxopentanoate + L-glutamate [RHEA:24801]
  L-valine + 2-oxoglutarate = 3-methyl-2-oxobutanoate + L-glutamate [RHEA:24813]
  L-leucine + 2-oxoglutarate = 4-methyl-2-oxopentanoate + L-glutamate [RHEA:18321]
